L-threonine biosynthesis in Arthrobotrys flagrans

Class: Amino-acid biosynthesis. Proteins placed by automatic annotation (unreviewed entries).

Sub-pathway: L-threonine from L-aspartate
Step 2 of 5: aspartate-semialdehyde dehydrogenase (EC 1.2.1.11). Genes: DFL_001047 (A0A437AG26)
  L-aspartate 4-semialdehyde + phosphate + NADP(+) = 4-phospho-L-aspartate + NADPH + H(+) [RHEA:24284]
Step 3 of 5: homoserine dehydrogenase (EC 1.1.1.3). Genes: DFL_007302 (A0A436ZVM4)
  L-homoserine + NADP(+) = L-aspartate 4-semialdehyde + NADPH + H(+) [RHEA:15761]
Step 4 of 5: homoserine kinase (EC 2.7.1.39). Genes: DFL_002355 (A0A437ABE9)
  L-homoserine + ATP = O-phospho-L-homoserine + ADP + H(+) [RHEA:13985]
Step 5 of 5: threonine synthase (EC 4.2.3.1). Genes: DFL_003320 (A0A437A1H4)
  O-phospho-L-homoserine + H2O = L-threonine + phosphate [RHEA:10840]
